Organism: Chondrinema litorale WSW3-B12, genome GCF_026250525.1 (Bacteroidota); 3 of 12 orthologous groups of one pathway present.

- RlmL, 23S rRNA G2445 N2-methylase RlmL (COG0116; EC 2.1.1.173): OQ292_RS17750 (WP_284683483.1, 375 aa)
  guanosine(2445) in 23S rRNA + S-adenosyl-L-methionine = N(2)-methylguanosine(2445) in 23S rRNA + S-adenosyl-L-homocysteine + H(+)
- RlmN, 23S rRNA A2503 and tRNA A37 adenine C2-methylase RlmN (COG0820; EC 2.1.1.192): OQ292_RS14570 (WP_284682872.1, 349 aa)
  (1) adenosine(2503) in 23S rRNA + 2 reduced [2Fe-2S]-[ferredoxin] + 2 S-adenosyl-L-methionine = 2-methyladenosine(2503) in 23S rRNA + 5'-deoxyadenosine + L-methionine + 2 oxidized [2Fe-2S]-[ferredoxin] + S-adenosyl-L-homocysteine. (2) adenosine(37) in tRNA + 2 reduced [2Fe-2S]-[ferredoxin] + 2 S-adenosyl-L-methionine = 2-methyladenosine(37) in tRNA + 5'-deoxyadenosine + L-methionine + 2 oxidized [2Fe-2S]-[ferredoxin] + S-adenosyl-L-homocysteine
- RluA, 23S rRNA- or tRNA-specific pseudouridine synthase RluA (COG0564; EC 5.4.99.28;EC 5.4.99.29): OQ292_RS03515 (WP_284684664.1, 240 aa), OQ292_RS04130 (WP_284684784.1, 343 aa), OQ292_RS12475 (WP_284682463.1, 230 aa), OQ292_RS14200 (WP_284682799.1, 242 aa)
  uridine(32) in tRNA = pseudouridine(32) in tRNA; uridine(746) in 23S rRNA = pseudouridine(746) in 23S rRNA
Not found in this genome: RlmE (COG0293), RlmF (COG3129), RlmH (COG1576), RlmJ (COG2961), RlmK (COG1092), RlmM (COG2933), RlhA (COG0826), MrnC (COG1939), YhaM (COG3481)

Pathway or system: 23S rRNA modification.
